AGORA2 Clostridium scindens ATCC 35704: Heme synthesis
Organism: Clostridium scindens ATCC 35704
3 reactions and 3 genes.

reaction | equation | compartment | EC | gene rule | PMID
Coproporphyrinogen Oxidase (O2 Required) | Coproporphyrinogen III + 2 H+ + O2 -> 2 CO2 + 2 H2O + Protoporphyrinogen IX | cytosol | 1.3.3.3 | 411468.9.peg.2087 | -
Porphobilinogen Synthase | 2 5-Amino-4-oxopentanoate -> 2 H2O + H+ + Porphobilinogen | cytosol | 4.2.1.24 | 411468.9.peg.3295 | -
Hydroxymethylbilane Synthase | H2O + 4 Porphobilinogen -> Hydroxymethylbilane + 4 Ammonium | cytosol | 2.5.1.61, 4.3.1.8 | 411468.9.peg.3294 | -